L-tryptophan biosynthesis in Mesorhizobium erdmanii

Class: Amino-acid biosynthesis. Proteins placed by automatic annotation (unreviewed entries).

Sub-pathway: L-tryptophan from chorismate
Step 1 of 5: anthranilate synthase (EC 4.1.3.27). Genes: EB233_11325 (A0A6M7URN8)
  chorismate + L-glutamine = anthranilate + pyruvate + L-glutamate + H(+) [RHEA:21732]
Step 2 of 5: anthranilate phosphoribosyltransferase (EC 2.4.2.18). Genes: trpD (EB233_19475, A0A6M7UNA9)
  N-(5-phospho-beta-D-ribosyl)anthranilate + diphosphate = 5-phospho-alpha-D-ribose 1-diphosphate + anthranilate [RHEA:11768]
Step 3 of 5: phosphoribosylanthranilate isomerase (EC 5.3.1.24). Genes: trpF (EB233_02145, A0A6M7UE77)
  N-(5-phospho-beta-D-ribosyl)anthranilate = 1-(2-carboxyphenylamino)-1-deoxy-D-ribulose 5-phosphate [RHEA:21540]
Step 4 of 5: indole-3-glycerol-phosphate synthase (EC 4.1.1.48). Genes: trpC (EB233_19470, A0A6M7UKW0)
  1-(2-carboxyphenylamino)-1-deoxy-D-ribulose 5-phosphate + H(+) = (1S,2R)-1-C-(indol-3-yl)glycerol 3-phosphate + CO2 + H2O [RHEA:23476]
Step 5 of 5: tryptophan synthase (EC 4.2.1.20). Genes: trpB (EB233_02140, A0A6M7U9Z4), trpA (EB233_02135, A0A6M7UEC0)
  (1S,2R)-1-C-(indol-3-yl)glycerol 3-phosphate + L-serine = D-glyceraldehyde 3-phosphate + L-tryptophan + H2O [RHEA:10532]
